EMBL GEMs Glycomyces arizonensis DSM 44726: genome-scale metabolic model of Glycomyces arizonensis DSM 44726
Built automatically with CarveMe from the RefSeq genome (Machado et al. 2018, PMID 30192979).

The model has 1361 reactions, 1003 metabolites and 738 genes. Metabolites by compartment: cytosol 720, periplasm 145, extracellular space 138.
The model file names no subsystems; reactions are grouped by the subsystem or pathway that their identifiers have in BiGG, VMH, KEGG or MetaCyc, so a group may be only a fragment of its pathway.

Subsystems (reactions, genes):
- Exchange and demand reactions: 139, 0
- Transport, Inner Membrane: 99, 50
- Cofactor and Prosthetic Group Biosynthesis: 91, 80
- Nucleotide Salvage Pathway: 87, 53
- Cell Envelope Biosynthesis: 84, 38
- Transport: 75, 101
- Alternate Carbon Metabolism: 75, 77
- Glycerophospholipid metabolism: 49, 9
- Membrane Lipid Metabolism: 48, 13
- Transport, Outer Membrane Porin: 36, 0
- Transport, extracellular: 31, 12
- Inorganic Ion Transport and Metabolism: 26, 18
- Arginine and proline metabolism: 23, 21
- Purine and Pyrimidine Biosynthesis: 23, 26
- Murein Recycling: 21, 6
- Methionine Metabolism: 20, 11
- Glycolysis / Gluconeogenesis: 18, 23
- Tyrosine, Tryptophan, and Phenylalanine Metabolism: 18, 15
- Oxidative Phosphorylation: 18, 31
- Valine, leucine, and isoleucine metabolism: 16, 12
- Histidine metabolism: 16, 17
- Reactions with no subsystem: 16, 7
- Folate Metabolism: 14, 12
- Threonine and Lysine Metabolism: 13, 20
- Transport, Outer Membrane: 10, 0
- Vitamins and Cofactor Biosynthesis: 10, 9
- Glycine and Serine Metabolism: 10, 13
- Amino acids and related molecules: 9, 5
- Citric Acid Cycle: 9, 14
- Pentose phosphate pathway: 9, 10
- Membrane Metabolism: 9, 2
- Murein Biosynthesis: 9, 7
- PHAs Metabolism: 8, 1
- Cysteine Metabolism: 8, 15
- Anaplerotic Reactions: 8, 9
- Pyruvate metabolism: 7, 6
- Carbohydrates and related molecules: 6, 5
- Lysine metabolism: 6, 3
- Central Metabolism: 6, 10
- Xylan Metabolism: 6, 4
- Tyrosine metabolism: 5, 5
- Alanine and Aspartate Metabolism: 5, 6
- Fatty acid activation: 5, 5
- Glucan Metabolism: 5, 4
- Nitrogen metabolism: 5, 5
- Aromatic Compounds Degradation, B Ketoadipate pathway: 4, 1
- Lipids: 4, 3
- TCA cycle: 4, 1
- Redox Metabolism: 4, 4
- Glycine, serine and threonine metabolism: 4, 3
- Polyprenyl Metabolism: 4, 1
- Fatty Acid Metabolism: 4, 1
- Galactose metabolism: 4, 3
- Glutamate metabolism: 4, 5
- Fatty Acid Degradation: 3, 6
- Nucleotide Metabolism: 3, 3
- Amino Acid Metabolism: 3, 5
- Aromatic Compound degradation: 3, 2
- Cellulose Metabolism: 3, 1
- Other Amino Acid Metabolism: 3, 1
- Pyrimidine metabolism: 3, 2
- Respiratory chain: 3, 2
- Glyoxylate and dicarboxylate metabolism: 3, 3
- Glyoxylate Metabolism: 3, 2
- Glycine, serine, alanine, and threonine metabolism: 3, 3
- Mannan Metabolism: 3, 1
- Sulfur metabolism: 3, 2
- Glycolysis: 2, 2
- Propanoate metabolism: 2, 2
- Nucleotides: 2, 3
- Purine synthesis: 2, 1
- Thiamine metabolism: 2, 1
- Coenzymes and prosthetic groups: 2, 2
- Glycerolipid metabolism: 2, 3
- Methylglyoxal Metabolism: 2, 4
- Alternate Carbon and Nitrogen source, Amines and Polyamines Metabolism: 2, 2
- Starch and sucrose metabolism: 2, 3
- Butanoate metabolism: 2, 2
- Riboflavin metabolism: 2, 1
- Energy Metabolism: 2, 3
- Fatty acid synthesis: 2, 0
- Channel-type facilitator: 2, 2
- Laminarine Metabolism: 2, 3
- Fructose and mannose metabolism: 2, 2
- Membrane bioenergetics: 2, 5
- NAD Metabolism: 2, 2
- Biomass and maintenance functions: 2, 3
- Gluconeogenesis: 2, 3
- Benzoate degradation: 1, 3
- Aminosugars metabolism: 1, 1
- IMP Biosynthesis: 1, 3
- Ubiquinone Biosynthesis: 1, 1
- ATP-driven transport: 1, 3
- Folate biosynthesis: 1, 0
- UTP/CTP de novo Synthesis: 1, 1
- Tetrahydrobiopterin: 1, 1
- Methane metabolism: 1, 2
- One carbon pool by folate: 1, 1
- DGLU transport: 1, 0
- Glutathione metabolism: 1, 0
- Terpenoid backbone biosynthesis: 1, 1
- Putative Transporters: 1, 1
- Inositol phosphate metabolism: 1, 1
- 1 2 Propanediol Catabolism: 1, 0
- Nicotinate and nicotinamide metabolism: 1, 1
- Purine metabolism: 1, 1
- Other: 1, 0
- Photorespiration/Glyoxylate Degredation: 1, 0
- Aromatic Acid Breakdown: 1, 0
- Homogentisate Pathway: 1, 1
- Respiration: 1, 1
- CoA Biosynthesis: 1, 1
- Raffinose Metabolism: 1, 1
- Pentose and glucuronate interconversions: 1, 1
- Secondary transporters: 1, 0
- Cofactor Metabolism: 1, 1
- Oxidoreduction of electron transfer metabolites: 1, 1
- Phosphate and sulfur: 1, 0
- Cofactor and Prosthetic Group Metabolism: 1, 3
- Tryptophan metabolism: 1, 3
- Aminosugar metabolism: 1, 1

Biomass reaction Biomass reaction: 0.000215957 10-Formyltetrahydrofolate + 0.497466 L-Alanine + 0.000215957 S-Adenosyl-L-methionine + 0.286451 L-Arginine + 0.233442 L-Asparagine + 0.233442 L-Aspartate + 52.4155 ATP + 0.00504062 Calcium + 0.00504062 Chloride + 0.000557809 Coenzyme A + 9.68419e-05 Co2+ + 0.129292 CTP + 0.000686609 Cu2+ + 0.0886878 L-Cysteine + 0.0253397 DATP + 0.0261638 DCTP + 0.0261638 DGTP + 0.0253397 DTTP + 0.000215957 Flavin adenine dinucleotide oxidized + 0.00650293 Fe2+ + 0.00756142 Fe3+ + 0.254849 L-Glutamine + 0.254849 L-Glutamate + 0.59329 Glycine + 0.208303 GTP + 47.0666 H2O + 0.0917461 L-Histidine + 0.281354 L-Isoleucine + 0.189029 Potassium + 0.436303 L-Leucine + 0.332324 L-Lysine + 0.148832 L-Methionine + 0.00840103 Magnesium + 0.000215957 5,10-Methylenetetrahydrofolate + 0.000669178 Mn2+ + 9.68419e-05 Menaquinol 8 + 0.00177318 Nicotinamide adenine dinucleotide + 0.000432883 Nicotinamide adenine dinucleotide phosphate + 0.179414 L-Phenylalanine + 0.214074 L-Proline + 0.000215957 Pyridoxal 5'-phosphate + 0.000215957 Riboflavin + 0.208977 L-Serine + 0.004201 Sulfate + 0.000215957 5,6,7,8-Tetrahydrofolate + 0.000215957 Thiamine diphosphate + 0.245675 L-Threonine + 0.0550478 L-Tryptophan + 0.133541 L-Tyrosine + 0.0968419 Undecaprenyl-diphospho-N-acetylmuramoyl-(N-acetylglucosamine)-L-ala-D-glu-meso-2,6-diaminopimeloyl-D-ala-D-ala + 0.139553 UTP + 0.409798 L-Valine + 0.000330231 Zinc => 52.2462 ADP + 52.2462 H+ + 52.242 Phosphate + 0.749462 Diphosphate